FAD biosynthesis in Metabacillus lacus

Class: Cofactor biosynthesis. Proteins placed by automatic annotation (unreviewed entries).

Sub-pathway: FAD from FMN
Step 1 of 1: FAD synthase (EC 2.7.7.2); riboflavin kinase (EC 2.7.1.26). Genes: ribF (GJU40_00455, A0A7X2IVM9)
  FMN + ATP + H(+) = FAD + diphosphate [RHEA:17237]
  riboflavin + ATP = FMN + ADP + H(+) [RHEA:14357]
